Pathway: Arginine biosynthesis - Mycolicibacterium vanbaalenii
KEGG pathway mva00220
Organism: Mycolicibacterium vanbaalenii (Prokaryotes > Bacteria > Actinomycetota > Mycolicibacterium)
Derived from the reference map by orthology, which does not show that the pathway is active here.
Class: Metabolism > Amino acid metabolism

Ornithine-ammonia cycle (module M00978, complete in this genome):
1) Ammonia => L-Glutamine. ATP + L-Glutamate + Ammonia <=> ADP + Orthophosphate + L-Glutamine (R00253, EC 6.3.1.2). Catalysed by glutamine synthetase: Mvan_0611, Mvan_0612, Mvan_1603, Mvan_1850, Mvan_2278, Mvan_2920, Mvan_3585, Mvan_3598, Mvan_4030, Mvan_5509.
2) L-Glutamine => Carbamoyl phosphate. 2 ATP + L-Glutamine + HCO3- + H2O <=> 2 ADP + Orthophosphate + L-Glutamate + Carbamoyl phosphate (R00575, EC 6.3.5.5). Catalysed by carbamoyl-phosphate synthase large subunit: Mvan_2664; carbamoyl-phosphate synthase small subunit: Mvan_2663.
3) Carbamoyl phosphate => L-Citrulline. Carbamoyl phosphate + L-Ornithine <=> Orthophosphate + L-Citrulline (R01398, EC 2.1.3.3). Catalysed by ornithine carbamoyltransferase: Mvan_1390, Mvan_3310.
4) L-Citrulline => N-(L-Arginino)succinate. ATP + L-Citrulline + L-Aspartate <=> AMP + Diphosphate + N-(L-Arginino)succinate (R01954, EC 6.3.4.5). Catalysed by argininosuccinate synthase: Mvan_3308.
5) N-(L-Arginino)succinate => L-Arginine. N-(L-Arginino)succinate <=> Fumarate + L-Arginine (R01086, EC 4.3.2.1). Catalysed by argininosuccinate lyase: Mvan_3307.
6) L-Arginine => CO2 + Ammonia. L-Arginine + 2 H2O <=> L-Ornithine + CO2 + 2 Ammonia (R13308, EC 3.5.3.27). Catalysed by arginine dihydrolase: Mvan_1288.

Ornithine biosynthesis, glutamate => ornithine (module M00028, complete in this genome):
1) L-Glutamate => N-Acetyl-L-glutamate. Acetyl-CoA + L-Glutamate <=> CoA + N-Acetyl-L-glutamate (R00259, EC 2.3.1.1). Catalysed by amino-acid N-acetyltransferase: Mvan_2394; glutamate N-acetyltransferase / amino-acid N-acetyltransferase: Mvan_3313; N-acetylglutamate synthase: Mvan_0731.
2) N-Acetyl-L-glutamate => N-Acetyl-L-glutamate 5-phosphate. ATP + N-Acetyl-L-glutamate <=> ADP + N-Acetyl-L-glutamate 5-phosphate (R02649, EC 2.7.2.8). Catalysed by acetylglutamate kinase: Mvan_3312.
3) N-Acetyl-L-glutamate 5-phosphate => N-Acetyl-L-glutamate 5-semialdehyde. N-Acetyl-L-glutamate 5-semialdehyde + Orthophosphate + NADP+ <=> N-Acetyl-L-glutamate 5-phosphate + NADPH + H+ (R03443, EC 1.2.1.38). Catalysed by N-acetyl-gamma-glutamyl-phosphate reductase: Mvan_3314.
4) N-Acetyl-L-glutamate 5-semialdehyde => N-Acetylornithine. N-Acetylornithine + 2-Oxoglutarate <=> N-Acetyl-L-glutamate 5-semialdehyde + L-Glutamate (R02283, EC 2.6.1.11). Catalysed by acetylornithine/N-succinyldiaminopimelate aminotransferase: Mvan_3146, Mvan_3311.
5) N-Acetylornithine <=> L-Ornithine. N-Acetylornithine + L-Glutamate <=> L-Ornithine + N-Acetyl-L-glutamate (R02282, EC 2.3.1.35). Catalysed by glutamate N-acetyltransferase / amino-acid N-acetyltransferase: Mvan_3313.

Further reactions:
L-Glutamate <=> Ammonia. L-Glutamate + NAD+ + H2O <=> 2-Oxoglutarate + Ammonia + NADH + H+ (R00243, EC 1.4.1.2). Catalysed by glutamate dehydrogenase: Mvan_4069.
Ammonia <=> Carbamoyl phosphate. ATP + Ammonia + HCO3- <=> ADP + Carbamoyl phosphate + H2O (R00150, EC 2.7.2.2). Catalysed by carbamate kinase: Mvan_1389.
L-Glutamate <=> Ammonia. L-Glutamate + NADP+ + H2O <=> 2-Oxoglutarate + Ammonia + NADPH + H+ (R00248, EC 1.4.1.4). Catalysed by glutamate dehydrogenase (NADP+): Mvan_4804.
L-Arginine <=> L-Citrulline. L-Arginine + H2O <=> L-Citrulline + Ammonia (R00552, EC 3.5.3.6). Catalysed by arginine deiminase: Mvan_1391, Mvan_4810.
L-Glutamine => Ammonia. L-Glutamine + H2O <=> L-Glutamate + Ammonia (R00256, EC 3.5.1.2, 6.3.5.5). Catalysed by carbamoyl-phosphate synthase large subunit: Mvan_2664; carbamoyl-phosphate synthase small subunit: Mvan_2663; phosphoribosylformylglycinamidine synthase subunit PurQ / glutaminase: Mvan_5128.
Urea-1-carboxylate => CO2. Urea-1-carboxylate + H2O <=> 2 CO2 + 2 Ammonia (R00005, EC 3.5.1.54). Catalysed by allophanate hydrolase: Mvan_3052, Mvan_4052.
Urea => Ammonia + HCO3-. Urea + 2 H2O <=> HCO3- + 2 Ammonia (R13420, EC 3.5.1.5). Catalysed by urease subunit alpha: Mvan_3082; urease subunit beta: Mvan_3083; urease subunit gamma: Mvan_3084.
2-Oxoglutarate => L-Glutamate. L-Alanine + 2-Oxoglutarate <=> Pyruvate + L-Glutamate (R00258, EC 2.6.1.2). Catalysed by alanine-synthesizing transaminase: Mvan_0618.

Modules complete in this genome:
Ornithine biosynthesis, glutamate => ornithine (M00028)
Arginine biosynthesis, ornithine => arginine (M00844)
Ornithine-ammonia cycle (M00978)
